# Base excision repair - Corynebacterium pseudokroppenstedtii
KEGG pathway cpsk03410
Organism: Corynebacterium pseudokroppenstedtii (Prokaryotes > Bacteria > Actinomycetota > Corynebacterium)
The steps and any description are KEGG's general ones. This genome's genes are matched to them by orthology.
Only part of this genome's gene assignments is listed here.
Class: Genetic Information Processing > Replication and repair

Base excision repair (BER) is the predominant DNA damage repair pathway for the processing of small base lesions, derived from oxidation and alkylation damages. BER is normally defined as DNA repair initiated by lesion-specific DNA glycosylases and completed by either of the two sub-pathways: short-patch BER where only one nucleotide is replaced and long-patch BER where 2-13 nucleotides are replaced. Each sub-pathway of BER relies on the formation of protein complexes that assemble at the site of the DNA lesion and facilitate repair in a coordinated fashion. This process of complex formation appears to provide an increase in specificity and efficiency to the BER pathway, thereby facilitating the maintenance of genome integrity by preventing the accumulation of highly toxic repair intermediates.

Genes
ligA (Q0N40_06600): DNA ligase (NAD+) [K01972; EC 6.5.1.2]
polA (Q0N40_04385): DNA polymerase I [K02335; EC 2.7.7.7]
nth (Q0N40_10290): endonuclease III [K10773; EC 3.2.2.-, 4.2.99.18]
